One subsystem of EMBL GEMs Spirochaeta lutea JC230, a genome-scale metabolic model of Spirochaeta lutea JC230: 11 reactions and 8 genes.
The model file names no subsystems; reactions are grouped by the subsystem or pathway that their identifiers have in BiGG, VMH, KEGG or MetaCyc, so a group may be only a fragment of its pathway.

reaction | equation | compartment | EC | gene rule | PMID
Acetate kinase | Acetate + ATP ⇌ Acetyl phosphate + ADP | cytosol | 2.7.2.15 | WP_037547262.1 | -
Phosphotransacetylase | Acetyl-CoA + Phosphate ⇌ Acetyl phosphate + CoA | cytosol | 2.3.1.8 | WP_037549367.1 | -
Aldose reductase (acetol) | Acetol + H+ + NADPH → (S)-Propane-1,2-diol + NADP+ | cytosol | - | - | -
D-lactate dehydrogenase | D-Lactate + NAD+ ⇌ H+ + NADH + Pyruvate | cytosol | 1.1.1.28 | WP_081942218.1 | -
Pyruvate formate lyase | CoA + Pyruvate → Acetyl-CoA + Formate | cytosol | 2.3.1.54 | WP_037546948.1 or (WP_037546948.1 and WP_081942008.1) | -
Acetaldehyde dehydrogenase (acetylating) | Acetaldehyde + CoA + NAD+ ⇌ Acetyl-CoA + H+ + NADH | cytosol | 1.2.1.10 | WP_081941957.1 | -
Acetaldehyde dehydrogenase | Acetyl-CoA + 2 H+ + 2 NADH → CoA + Ethanol + 2 NAD+ | cytosol | - | WP_081941957.1 | -
Alcohol dehydrogenase (ethanol) | Ethanol + NAD+ ⇌ Acetaldehyde + H+ + NADH | cytosol | 1.1.1.71 | WP_081941957.1 | -
Alcohol dehydrogenase  reverse rxn  acetaldehyde   ethanol | Acetaldehyde + H+ + NADH → Ethanol + NAD+ | cytosol | 1.1.1.71 | WP_081941957.1 | -
Pyruvate synthase | CoA + 2 Flavodoxin semi oxidized + Pyruvate → Acetyl-CoA + CO2 + 2 Flavodoxin reduced + H+ | cytosol | - | WP_037548140.1 | -
Oxaloacetate decarboxylase | H+ + Oxaloacetate → CO2 + Pyruvate | cytosol | 4.1.1.3 | WP_081941999.1 | -

Subsystem: Pyruvate metabolism